Pathway: Inositol phosphate metabolism - Bos taurus (cow)
KEGG pathway bta00562
Organism: Bos taurus (cow) (Eukaryotes > Animals > Mammals > Artiodactyla)
Derived from the reference map by orthology, which does not show that the pathway is active here.
Class: Metabolism > Carbohydrate metabolism

[Inositol phosphate metabolism, PI=> PIP2 => Ins(1,4,5)P3 => Ins(1,3,4,5)P4 (module M00130, complete in this genome)]
Step 1: 1-Phosphatidyl-D-myo-inositol => 1-Phosphatidyl-1D-myo-inositol 4-phosphate. ATP + 1-Phosphatidyl-D-myo-inositol <=> ADP + 1-Phosphatidyl-1D-myo-inositol 4-phosphate (R03361, EC 2.7.1.67). Catalysed by phosphatidylinositol 4-kinase A: PI4KA (282309); phosphatidylinositol 4-kinase type 2: PI4K2A (507860), PI4K2B (521790); phosphatidylinositol 4-kinase B: PI4KB (286846).
Step 2: 1-Phosphatidyl-1D-myo-inositol 4-phosphate => 1-Phosphatidyl-D-myo-inositol 4,5-bisphosphate. ATP + 1-Phosphatidyl-1D-myo-inositol 4-phosphate <=> ADP + 1-Phosphatidyl-D-myo-inositol 4,5-bisphosphate (R03469, EC 2.7.1.68). Catalysed by 1-phosphatidylinositol-4-phosphate 5-kinase: PIP5K1A (100125224), PIP5K1C (508819), PIP5K1B (537654); phosphatidylinositol-4-phosphate 5-kinase-like protein 1: PIP5KL1 (523736).
Step 3: 1-Phosphatidyl-D-myo-inositol 4,5-bisphosphate => D-myo-Inositol 1,4,5-trisphosphate. 1-Phosphatidyl-D-myo-inositol 4,5-bisphosphate + H2O <=> D-myo-Inositol 1,4,5-trisphosphate + 1,2-Diacyl-sn-glycerol (R03435, EC 3.1.4.11). Catalysed by phosphatidylinositol phospholipase C, gamma-1: PLCG1 (281987); phosphatidylinositol phospholipase C, delta: PLCD1 (281986), PLCD3 (513057), PLCD4 (540771); phosphatidylinositol phospholipase C, beta: PLCB4 (281985), PLCB1 (287026), PLCB2 (508888), PLCB3 (515669); phosphatidylinositol phospholipase C, gamma-2: PLCG2 (100337091); phosphatidylinositol phospholipase C, epsilon: PLCE1 (519037); phosphatidylinositol phospholipase C, zeta: PLCZ1 (497026); phosphatidylinositol phospholipase C, eta: PLCH1 (513565), PLCH2 (514590).
Step 4: D-myo-Inositol 1,4,5-trisphosphate => 1D-myo-Inositol 1,3,4,5-tetrakisphosphate. ATP + D-myo-Inositol 1,4,5-trisphosphate <=> ADP + 1D-myo-Inositol 1,3,4,5-tetrakisphosphate (R03433, EC 2.7.1.127). Catalysed by 1D-myo-inositol-triphosphate 3-kinase: ITPKC (534051), ITPKB (540877), ITPKA (615813).

[Inositol phosphate metabolism, Ins(1,3,4,5)P4 => Ins(1,3,4)P3 => myo-inositol (module M00131, complete in this genome)]
Step 1: 1D-myo-Inositol 1,3,4,5-tetrakisphosphate => 1D-myo-Inositol 1,3,4-trisphosphate. 1D-myo-Inositol 1,3,4,5-tetrakisphosphate + H2O <=> 1D-myo-Inositol 1,3,4-trisphosphate + Orthophosphate (R03430, EC 3.1.3.56). Catalysed by inositol polyphosphate 5-phosphatase INPP5A: INPP5A (615232); inositol polyphosphate 5-phosphatase INPP5J/K: INPP5K (514123), INPP5J (514307).
Step 2: 1D-myo-Inositol 1,3,4-trisphosphate => D-myo-Inositol 3,4-bisphosphate. 1D-myo-Inositol 1,3,4-trisphosphate + H2O <=> D-myo-Inositol 3,4-bisphosphate + Orthophosphate (R03427, EC 3.1.3.57). Catalysed by inositol polyphosphate 1-phosphatase: INPP1 (281869).
Step 3: D-myo-Inositol 3,4-bisphosphate => 1D-myo-Inositol 3-phosphate. D-myo-Inositol 3,4-bisphosphate + H2O <=> 1D-myo-Inositol 3-phosphate + Orthophosphate (R04372, EC 3.1.3.66). Catalysed by inositol polyphosphate-4-phosphatase: INPP4B (534793), INPP4A (535487).
Step 4: 1D-myo-Inositol 3-phosphate => myo-Inositol. 1D-myo-Inositol 3-phosphate + H2O <=> myo-Inositol + Orthophosphate (R01187, EC 3.1.3.25). Catalysed by myo-inositol-1(or 4)-monophosphatase: IMPA1 (281865), IMPA2 (511124).

[Inositol phosphate metabolism, Ins(1,3,4)P3 => phytate (module M00132, complete in this genome)]
Step 1: 1D-myo-Inositol 1,3,4-trisphosphate => 1D-myo-Inositol 1,3,4,6-tetrakisphosphate. ATP + 1D-myo-Inositol 1,3,4-trisphosphate <=> ADP + 1D-myo-Inositol 1,3,4,6-tetrakisphosphate (R03429, EC 2.7.1.159). Catalysed by inositol-1,3,4-trisphosphate 5/6-kinase / inositol-tetrakisphosphate 1-kinase: ITPK1 (518488).
Step 2: 1D-myo-Inositol 1,3,4,6-tetrakisphosphate => 1D-myo-Inositol 1,3,4,5,6-pentakisphosphate. ATP + 1D-myo-Inositol 1,3,4,6-tetrakisphosphate <=> ADP + 1D-myo-Inositol 1,3,4,5,6-pentakisphosphate (R03478, EC 2.7.1.140). Catalysed by inositol-polyphosphate multikinase: IPMK (615135).
Step 3: 1D-myo-Inositol 1,3,4,5,6-pentakisphosphate => Phytic acid. Phytic acid + ADP <=> 1D-myo-Inositol 1,3,4,5,6-pentakisphosphate + ATP (R05202, EC 2.7.1.158). Catalysed by inositol-pentakisphosphate 2-kinase: IPPK (521083).

[Further reactions]
1-Phosphatidyl-D-myo-inositol => Inositol 1-phosphate. 1-Phosphatidyl-D-myo-inositol + H2O <=> Inositol 1-phosphate + 1,2-Diacyl-sn-glycerol (R03332, EC 3.1.4.11). Catalysed by phosphatidylinositol phospholipase C, gamma-1: PLCG1; phosphatidylinositol phospholipase C, delta: PLCD1, PLCD3, PLCD4; phosphatidylinositol phospholipase C, beta: PLCB4, PLCB1, PLCB2, PLCB3; phosphatidylinositol phospholipase C, gamma-2: PLCG2; phosphatidylinositol phospholipase C, epsilon: PLCE1; phosphatidylinositol phospholipase C, zeta: PLCZ1; phosphatidylinositol phospholipase C, eta: PLCH1, PLCH2.
Inositol 1-phosphate => myo-Inositol. Inositol 1-phosphate + H2O <=> myo-Inositol + Orthophosphate (R01185, EC 3.1.3.25). Catalysed by myo-inositol-1(or 4)-monophosphatase: IMPA1, IMPA2.
3-Oxopropanoate => Acetyl-CoA. 3-Oxopropanoate + CoA + NAD+ <=> Acetyl-CoA + CO2 + NADH + H+ (R00705, EC 1.2.1.18, 1.2.1.27). Catalysed by malonate-semialdehyde dehydrogenase (acetylating) / methylmalonate-semialdehyde dehydrogenase: ALDH6A1 (327692).
3-Oxopropanoate => Acetyl-CoA. 3-Oxopropanoate + CoA + NADP+ <=> Acetyl-CoA + CO2 + NADPH + H+ (R00706, EC 1.2.1.18). Catalysed by malonate-semialdehyde dehydrogenase (acetylating) / methylmalonate-semialdehyde dehydrogenase: ALDH6A1.
Glycerone phosphate => D-Glyceraldehyde 3-phosphate. D-Glyceraldehyde 3-phosphate <=> Glycerone phosphate (R01015, EC 5.3.1.1). Catalysed by triosephosphate isomerase (TIM): TPI1 (281543).
myo-Inositol => D-Glucuronate. myo-Inositol + Oxygen <=> D-Glucuronate + H2O (R01184, EC 1.13.99.1). Catalysed by inositol oxygenase: MIOX (508591).
myo-Inositol => 1-Phosphatidyl-D-myo-inositol. CDP-diacylglycerol + myo-Inositol <=> CMP + 1-Phosphatidyl-D-myo-inositol (R01802, EC 2.7.8.11). Catalysed by CDP-diacylglycerol--inositol 3-phosphatidyltransferase: CDIPT (515135).
1-Phosphatidyl-D-myo-inositol => 1-Phosphatidyl-1D-myo-inositol 3-phosphate. ATP + 1-Phosphatidyl-D-myo-inositol <=> ADP + 1-Phosphatidyl-1D-myo-inositol 3-phosphate (R03362, EC 2.7.1.137, 2.7.1.154). Catalysed by phosphatidylinositol 3-kinase: PIK3C3 (534815); phosphatidylinositol-4-phosphate 3-kinase: PIK3C2G (513301), PIK3C2B (537396), PIK3C2A (537790).
1-Phosphatidyl-1D-myo-inositol 3-phosphate => 1-Phosphatidyl-D-myo-inositol. 1-Phosphatidyl-1D-myo-inositol 3-phosphate + H2O <=> 1-Phosphatidyl-D-myo-inositol + Orthophosphate (R03363, EC 3.1.3.64, 3.1.3.67). Catalysed by myotubularin: MTM1 (533622); phosphatidylinositol-3,4,5-trisphosphate 3-phosphatase and dual-specificity protein phosphatase PTEN: PTEN (540786).
Phosphatidylinositol-3,4,5-trisphosphate => 1-Phosphatidyl-D-myo-inositol 4,5-bisphosphate. Phosphatidylinositol-3,4,5-trisphosphate + H2O <=> 1-Phosphatidyl-D-myo-inositol 4,5-bisphosphate + Orthophosphate (R04513, EC 3.1.3.67). Catalysed by phosphatidylinositol-3,4,5-trisphosphate 3-phosphatase and dual-specificity protein phosphatase PTEN: PTEN.
1-Phosphatidyl-D-myo-inositol 4,5-bisphosphate => 1-Phosphatidyl-1D-myo-inositol 4-phosphate. 1-Phosphatidyl-D-myo-inositol 4,5-bisphosphate + H2O <=> 1-Phosphatidyl-1D-myo-inositol 4-phosphate + Orthophosphate (R04404, EC 3.1.3.36). Catalysed by inositol polyphosphate 5-phosphatase INPP5B/F: OCRL (535844), INPP5B (538291); inositol polyphosphate 5-phosphatase INPP5E: INPP5E (506349); synaptojanin: SYNJ1 (282087), SYNJ2 (518435).
1-Phosphatidyl-1D-myo-inositol 4-phosphate => 1-Phosphatidyl-1D-myo-inositol 3,4-bisphosphate. ATP + 1-Phosphatidyl-1D-myo-inositol 4-phosphate <=> ADP + 1-Phosphatidyl-1D-myo-inositol 3,4-bisphosphate (R05795, EC 2.7.1.154). Catalysed by phosphatidylinositol-4-phosphate 3-kinase: PIK3C2G, PIK3C2B, PIK3C2A.
1-Phosphatidyl-1D-myo-inositol 3,4-bisphosphate => 1-Phosphatidyl-1D-myo-inositol 3-phosphate. 1-Phosphatidyl-1D-myo-inositol 3,4-bisphosphate + H2O <=> 1-Phosphatidyl-1D-myo-inositol 3-phosphate + Orthophosphate (R07299, EC 3.1.3.66). Catalysed by inositol polyphosphate-4-phosphatase: INPP4B, INPP4A.
1-Phosphatidyl-1D-myo-inositol 3-phosphate => 1-Phosphatidyl-1D-myo-inositol 3,5-bisphosphate. ATP + 1-Phosphatidyl-1D-myo-inositol 3-phosphate <=> ADP + 1-Phosphatidyl-1D-myo-inositol 3,5-bisphosphate (R05802, EC 2.7.1.150). Catalysed by 1-phosphatidylinositol-3-phosphate 5-kinase: PIKFYVE (790873).
1-Phosphatidyl-1D-myo-inositol 3,5-bisphosphate => 1-Phosphatidyl-1D-myo-inositol 5-phosphate. 1-Phosphatidyl-1D-myo-inositol 3,5-bisphosphate + H2O <=> 1-Phosphatidyl-1D-myo-inositol 5-phosphate + Orthophosphate (R10928, EC 3.1.3.95). Catalysed by myotubularin: MTM1; myotubularin-related protein 1/2: MTMR2 (536810), MTMR1 (541155); myotubularin-related protein 3/4: MTMR3 (535099), MTMR4 (782743); myotubularin-related protein 6/7/8: MTMR8 (132342102), MTMR7 (513986), MTMR6 (540589); myotubularin-related protein 14: MTMR14 (514596).
1-Phosphatidyl-1D-myo-inositol 5-phosphate => 1-Phosphatidyl-D-myo-inositol 4,5-bisphosphate. ATP + 1-Phosphatidyl-1D-myo-inositol 5-phosphate <=> ADP + 1-Phosphatidyl-D-myo-inositol 4,5-bisphosphate (R05803, EC 2.7.1.149). Catalysed by 1-phosphatidylinositol-5-phosphate 4-kinase: PIP4K2A (533289), PIP4K2B (539211), PIP4K2C (540005).
1-Phosphatidyl-D-myo-inositol 4,5-bisphosphate => Phosphatidylinositol-3,4,5-trisphosphate. ATP + 1-Phosphatidyl-D-myo-inositol 4,5-bisphosphate <=> ADP + Phosphatidylinositol-3,4,5-trisphosphate (R04545, EC 2.7.1.153). Catalysed by phosphatidylinositol-4,5-bisphosphate 3-kinase catalytic subunit alpha/beta/delta: PIK3CA (282306), PIK3CD (504531), PIK3CB (517948), PIK3CG (530001).
Phosphatidylinositol-3,4,5-trisphosphate => 1-Phosphatidyl-1D-myo-inositol 3,4-bisphosphate. Phosphatidylinositol-3,4,5-trisphosphate + H2O <=> 1-Phosphatidyl-1D-myo-inositol 3,4-bisphosphate + Orthophosphate (R09827, EC 3.1.3.36, 3.1.3.86). Catalysed by inositol polyphosphate 5-phosphatase INPP5B/F: OCRL, INPP5B; phosphatidylinositol-3,4,5-trisphosphate 5-phosphatase 1: INPP5D (507329); phosphatidylinositol-3,4,5-trisphosphate 5-phosphatase 2: INPPL1 (783833); inositol polyphosphate 5-phosphatase INPP5E: INPP5E; synaptojanin: SYNJ1, SYNJ2.
1-Phosphatidyl-1D-myo-inositol 3,5-bisphosphate => 1-Phosphatidyl-1D-myo-inositol 3-phosphate. 1-Phosphatidyl-1D-myo-inositol 3,5-bisphosphate + H2O <=> 1-Phosphatidyl-1D-myo-inositol 3-phosphate + Orthophosphate (R12124, EC 3.1.3.-). Catalysed by phosphatidylinositol 3,5-bisphosphate 5-phosphatase: FIG4 (534118).
1-Phosphatidyl-1D-myo-inositol 4-phosphate => 1-Phosphatidyl-D-myo-inositol. 1-Phosphatidyl-1D-myo-inositol 4-phosphate + H2O <=> 1-Phosphatidyl-D-myo-inositol + Orthophosphate (R11680, EC 3.1.3.-). Catalysed by phosphatidylinositol 4-phosphatase: SACM1L (530577); phosphatidylinositol 4-phosphatase: INPP5F (539889).
D-myo-Inositol 1,4,5-trisphosphate => 1D-myo-Inositol 1,4-bisphosphate. D-myo-Inositol 1,4,5-trisphosphate + H2O <=> 1D-myo-Inositol 1,4-bisphosphate + Orthophosphate (R03394, EC 3.1.3.56). Catalysed by inositol polyphosphate 5-phosphatase INPP5A: INPP5A; inositol polyphosphate 5-phosphatase INPP5J/K: INPP5K, INPP5J.
1D-myo-Inositol 1,4-bisphosphate => myo-Inositol 4-phosphate. 1D-myo-Inositol 1,4-bisphosphate + H2O <=> myo-Inositol 4-phosphate + Orthophosphate (R03393, EC 3.1.3.57). Catalysed by inositol polyphosphate 1-phosphatase: INPP1.
myo-Inositol 4-phosphate => myo-Inositol. myo-Inositol 4-phosphate + H2O <=> myo-Inositol + Orthophosphate (R01186, EC 3.1.3.25). Catalysed by myo-inositol-1(or 4)-monophosphatase: IMPA1, IMPA2.
D-myo-Inositol 1,4,5-trisphosphate => 1D-myo-Inositol 1,4,5,6-tetrakisphosphate. ATP + D-myo-Inositol 1,4,5-trisphosphate <=> ADP + 1D-myo-Inositol 1,4,5,6-tetrakisphosphate (R05800, EC 2.7.1.151). Catalysed by inositol-polyphosphate multikinase: IPMK.
1D-myo-Inositol 1,4,5,6-tetrakisphosphate => 1D-myo-Inositol 1,3,4,5,6-pentakisphosphate. ATP + 1D-myo-Inositol 1,4,5,6-tetrakisphosphate <=> ADP + 1D-myo-Inositol 1,3,4,5,6-pentakisphosphate (R05801, EC 2.7.1.151). Catalysed by inositol-polyphosphate multikinase: IPMK.
1D-myo-Inositol 1,3,4,5-tetrakisphosphate => D-myo-Inositol 1,4,5-trisphosphate. 1D-myo-Inositol 1,3,4,5-tetrakisphosphate + H2O <=> D-myo-Inositol 1,4,5-trisphosphate + Orthophosphate (R03434, EC 3.1.3.62). Catalysed by multiple inositol-polyphosphate phosphatase / 2,3-bisphosphoglycerate 3-phosphatase: MINPP1 (541067).
1D-myo-Inositol 1,3,4-trisphosphate => 1D-myo-Inositol 1,3,4,5-tetrakisphosphate. ATP + 1D-myo-Inositol 1,3,4-trisphosphate <=> ADP + 1D-myo-Inositol 1,3,4,5-tetrakisphosphate (R03428, EC 2.7.1.159). Catalysed by inositol-1,3,4-trisphosphate 5/6-kinase / inositol-tetrakisphosphate 1-kinase: ITPK1.
Phytic acid => 1-Diphosinositol pentakisphosphate. ATP + Phytic acid <=> ADP + 1-Diphosinositol pentakisphosphate (R05799, EC 2.7.4.24). Catalysed by inositol-hexakisphosphate/diphosphoinositol-pentakisphosphate 1-kinase: PPIP5K1 (510684), PPIP5K2 (780855).
1-Diphosinositol pentakisphosphate => 1D-myo-Inositol 1,5-bis(diphosphate) 2,3,4,6-tetrakisphosphate. ATP + 1-Diphosinositol pentakisphosphate <=> ADP + 1D-myo-Inositol 1,5-bis(diphosphate) 2,3,4,6-tetrakisphosphate (R10548, EC 2.7.4.21). Catalysed by inositol-hexakisphosphate 5-kinase: IP6K2 (508236), IP6K3 (521960), IP6K1 (534029).
Phytic acid => 5-PP-InsP5. ATP + Phytic acid <=> ADP + 5-PP-InsP5 (R09087, EC 2.7.4.21). Catalysed by inositol-hexakisphosphate 5-kinase: IP6K2, IP6K3, IP6K1.
5-PP-InsP5 => 1D-myo-Inositol 1,5-bis(diphosphate) 2,3,4,6-tetrakisphosphate. ATP + 5-PP-InsP5 <=> ADP + 1D-myo-Inositol 1,5-bis(diphosphate) 2,3,4,6-tetrakisphosphate (R08964, EC 2.7.4.24). Catalysed by inositol-hexakisphosphate/diphosphoinositol-pentakisphosphate 1-kinase: PPIP5K1, PPIP5K2.
D-myo-Inositol 1,3-bisphosphate => Inositol 1-phosphate. D-myo-Inositol 1,3-bisphosphate + H2O <=> Inositol 1-phosphate + Orthophosphate (R03330, EC 3.1.3.64). Catalysed by myotubularin: MTM1.
1D-myo-Inositol 3,4,5,6-tetrakisphosphate <=> 1D-myo-Inositol 1,3,4,5,6-pentakisphosphate. ATP + 1D-myo-Inositol 3,4,5,6-tetrakisphosphate <=> ADP + 1D-myo-Inositol 1,3,4,5,6-pentakisphosphate (R03479, EC 2.7.1.134). Catalysed by inositol-1,3,4-trisphosphate 5/6-kinase / inositol-tetrakisphosphate 1-kinase: ITPK1.
D-Glucose 6-phosphate <=> 1D-myo-Inositol 3-phosphate (R07324, EC 5.5.1.4). Catalysed by myo-inositol-1-phosphate synthase: ISYNA1 (509394).

[Compounds on the reference map, across all species]
Acetyl-CoA; D-Glucose 6-phosphate; Glycerone phosphate; D-Glyceraldehyde 3-phosphate; myo-Inositol; D-Glucuronate; 3-Oxopropanoate; D-Tagaturonate; 1,2-Diacyl-sn-glycerol; 2,4,6/3,5-Pentahydroxycyclohexanone; Inositol 1-phosphate; 1-Phosphatidyl-D-myo-inositol; Phytic acid; 1D-myo-Inositol 1,4-bisphosphate; 1D-myo-Inositol 1,3,4-trisphosphate; D-myo-Inositol 1,4,5-trisphosphate; 1D-myo-Inositol 1,3,4,5-tetrakisphosphate; 1-Phosphatidyl-1D-myo-inositol 4-phosphate; 1D-myo-Inositol 1,3,4,5,6-pentakisphosphate; myo-Inositol 4-phosphate; D-Bornesitol; L-Bornesitol; 1D-myo-Inositol 3-phosphate; D-myo-Inositol 1,3-bisphosphate; D-myo-Inositol 3,4-bisphosphate; 3D-3,5/4-Trihydroxycyclohexane-1,2-dione; 1D-myo-Inositol 1,3,4,6-tetrakisphosphate; 1D-myo-Inositol 3,4,5,6-tetrakisphosphate; 1-Phosphatidyl-1D-myo-inositol 3-phosphate; D-myo-Inositol 1,2,4,5,6-pentakisphosphate; Inositol 1,2,3,5,6-pentakisphosphate; 1-Phosphatidyl-D-myo-inositol 4,5-bisphosphate; Phosphatidylinositol-3,4,5-trisphosphate; scyllo-Inositol; 2-Deoxy-5-keto-D-gluconic acid; 2-Deoxy-5-keto-D-gluconic acid 6-phosphate; 1-Diphosinositol pentakisphosphate; 5-PP-InsP5; 1-Phosphatidyl-1D-myo-inositol 3,4-bisphosphate; 1D-myo-Inositol 1,4,5,6-tetrakisphosphate; 1-Phosphatidyl-1D-myo-inositol 3,5-bisphosphate; 1-Phosphatidyl-1D-myo-inositol 5-phosphate; 5-Deoxy-D-glucuronate; CDP-1L-myo-inositol; Bis(1L-myo-inositol)-3,1'-phosphate 1-phosphate; 1D-chiro-Inositol; 1-Keto-D-chiro-inositol; 1D-myo-Inositol 1,5-bis(diphosphate) 2,3,4,6-tetrakisphosphate; 3-Dehydro-scyllo-inosose; 5-Dehydro-L-gluconate

[Modules complete in this genome]
Inositol phosphate metabolism, PI=> PIP2 => Ins(1,4,5)P3 => Ins(1,3,4,5)P4 (M00130)
Inositol phosphate metabolism, Ins(1,3,4,5)P4 => Ins(1,3,4)P3 => myo-inositol (M00131)
Inositol phosphate metabolism, Ins(1,3,4)P3 => phytate (M00132)

[Related pathways]
Glycolysis / Gluconeogenesis; Citrate cycle (TCA cycle); Pentose and glucuronate interconversions; Glycerophospholipid metabolism

[References]
Yoshida K et al. The fifth gene of the iol operon of Bacillus subtilis, iolE, encodes 2-keto-myo-inositol dehydratase. Microbiology 150:571-80 (2004) doi:10.1099/mic.0.26768-0
Yoshida K et al. myo-Inositol catabolism in Bacillus subtilis. J Biol Chem 283:10415-24 (2008) doi:10.1074/jbc.M708043200
